# Cytoskeleton organisation > nuclear dynamics > nuclear movement

Organism: Schrenkiella parvula
Source: MapMan bin assignment (PLAZA 5.0)

Cytoskeleton organisation > nuclear dynamics > nuclear movement > SUN-WIP cytoskeleton-nucleoskeleton-linker complex (5):
- Sp3g09060
- Sp3g11560
- Sp6g18060
- Sp6g37810
- Sp7g24370

Cytoskeleton organisation > nuclear dynamics > nuclear movement > myosin-SUN-WIP adaptor (WIT) (3):
Sp5g20040 Sp5g24050 Sp6g32210

Identifier: 20.4.2
Parent bin: Cytoskeleton organisation > nuclear dynamics
Child terms with annotated genes: Cytoskeleton organisation > nuclear dynamics > nuclear movement > SUN-WIP cytoskeleton-nucleoskeleton-linker complex (5); Cytoskeleton organisation > nuclear dynamics > nuclear movement > myosin-SUN-WIP adaptor (WIT) (3)
